Urea cycle in Anopheles farauti

Class: Nitrogen metabolism. Proteins placed by automatic annotation (unreviewed entries).

Sub-pathway: (N(omega)-L-arginino)succinate from L-aspartate and L-citrulline
Step 1 of 1: argininosuccinate synthase (EC 6.3.4.5). Genes: AFAF002882 (A0A182Q4G0)
  L-citrulline + L-aspartate + ATP = 2-(N(omega)-L-arginino)succinate + AMP + diphosphate + H(+) [RHEA:10932]

Sub-pathway: L-ornithine and urea from L-arginine
Step 1 of 1: arginase (EC 3.5.3.1). Genes: AFAF004839 (A0A182Q7Y4)
  L-arginine + H2O = urea + L-ornithine [RHEA:20569]
